Pathway: Oxidative phosphorylation - Pedobacter terrestris AW1-32
KEGG pathway peda00190
Organism: Pedobacter terrestris AW1-32
The steps and any description are KEGG's general ones. This genome's genes are matched to them by orthology.
Only part of this genome's gene assignments is listed here.
Class: Metabolism > Energy metabolism

Reactions:
  Ubiquinone + NADH + H+ => Ubiquinol + NAD+. Ubiquinone + NADH + H+ + 4 H+ <=> Ubiquinol + NAD+ + 4 H+ (R11945, EC 7.1.1.2). Catalysed by NADH-quinone oxidoreductase subunit F: nuoF (ACJVDH_21205); NADH-quinone oxidoreductase subunit H: nuoH (ACJVDH_21215); NADH-quinone oxidoreductase subunit L: nuoL (ACJVDH_21235).

Other genes on the map:
  ppk1 (ACJVDH_10490): polyphosphate kinase [K00937; EC 2.7.4.1]
  atpE (ACJVDH_17875): F-type H+-transporting ATPase subunit c [K02110]
  atpA (ACJVDH_17860): F-type H+/Na+-transporting ATPase subunit alpha [K02111; EC 7.1.2.2, 7.2.2.1]
  atpD (ACJVDH_03095): F-type H+/Na+-transporting ATPase subunit beta [K02112; EC 7.1.2.2, 7.2.2.1]
  atpC (ACJVDH_03090): F-type H+-transporting ATPase subunit epsilon [K02114]

Modules complete in this genome:
  NADH:quinone oxidoreductase, prokaryotes (M00144)
